2572088.3 (emmamglass/ProbioticsAndWomensHealth): Streptomycin biosynthesis
Organism: Candidatus Nanosynbacter featherlites
4 reactions and 5 genes.
The model file names no subsystems; reactions are grouped by the subsystem or pathway that their identifiers have in BiGG, VMH, KEGG or MetaCyc, so a group may be only a fragment of its pathway.
Gene identifiers with a prefix, such as sox:TM7x_03670, appear to be sequence matches in KEGG and can belong to other species.

- Glucose-1-phosphate + TTP ⇌ PPi + dTDPglucose in the cytosol. Dttp:Alpha-D-Glucose-1-Phosphate Thymidylyltransferase (EC 2.7.7.24), encoded by sox:TM7x_03670.
- dTDPglucose → H2O + dTDP-4-oxo-6-deoxy-D-glucose in the cytosol. Dtdp-Glucose 4,6-Dehydratase (EC 4.2.1.46), encoded by sox:TM7x_03660.
- dTDP-4-oxo-6-deoxy-D-glucose ⇌ dTDP-4-oxo-L-rhamnose in the cytosol. dTDP-4-dehydro-6-deoxy-D-glucose 3,5-epimerase (EC 5.1.3.13), encoded by ane:AN27039_1780.
- NADPH + H+ + dTDP-4-oxo-L-rhamnose ⇌ dTDP-rhamnose + NADP in the cytosol. Dtdp-4-Dehydrorhamnose Reductase (EC 1.1.1.133), encoded by sox:TM7x_03695 or bsd:BLASA_4116.

Genes: ane:AN27039_1780, sox:TM7x_03695, bsd:BLASA_4116, sox:TM7x_03660, sox:TM7x_03670